Coenzyme metabolism > NAD/NADP biosynthesis > de-novo pathway
Solanum tuberosum, MapMan bin assignment (PLAZA 5.0)

Identifier: 7.9.1
Parent bin: Coenzyme metabolism > NAD/NADP biosynthesis
Child terms with annotated genes: Coenzyme metabolism > NAD/NADP biosynthesis > de-novo pathway > aspartate oxidase (1); Coenzyme metabolism > NAD/NADP biosynthesis > de-novo pathway > quinolinate synthase (1); Coenzyme metabolism > NAD/NADP biosynthesis > de-novo pathway > quinolinate phosphoribosyl transferase (1)

Coenzyme metabolism > NAD/NADP biosynthesis > de-novo pathway > aspartate oxidase (1):
LOC102588548

Coenzyme metabolism > NAD/NADP biosynthesis > de-novo pathway > quinolinate synthase (1):
LOC102588438

Coenzyme metabolism > NAD/NADP biosynthesis > de-novo pathway > quinolinate phosphoribosyl transferase (1):
PGSC0003DMG400030501
